Organism: Malus domestica
Source: MapMan bin assignment (PLAZA 5.0)

Genes assigned to this bin (7):
MD03G1022500, MD05G1049600, MD10G1266700, MD05G1290900, MD10G1056700, MD16G1203400, MD17G1138500

MapMan bin: Solute transport > channels > CorA family > metal cation transporter (CorA)
Identifier: 24.3.3.2
Parent bin: Solute transport > channels > CorA family
